Nucleotides and nucleic acids in Leptospira borgpetersenii serovar Hardjo bovis str L550
Subsystem of EMBL GEMs Leptospira borgpetersenii serovar Hardjo bovis str L550, a genome-scale metabolic model of Leptospira borgpetersenii serovar Hardjo bovis str L550. It holds 4 reactions and 4 genes.
The model file names no subsystems; reactions are grouped by the subsystem or pathway that their identifiers have in BiGG, VMH, KEGG or MetaCyc, so a group may be only a fragment of its pathway.

1. Deoxycytidine kinase, EC 2.7.1.145, 2.7.1.213, 2.7.1.74
   ATP + Deoxycytidine → ADP + DCMP + H+  (cytosol)

2. NAD kinase  dTTP, EC 2.7.1.23
   DTTP + NAD+ → DTDP + H+ + NADP+  (cytosol)

3. Phosphoribosylformylglycinamidine synthase, EC 6.3.5.3
   ATP + N2-Formyl-N1-(5-phospho-D-ribosyl)glycinamide + L-Glutamine + H2O → ADP + 2-(Formamido)-N1-(5-phospho-D-ribosyl)acetamidine + L-Glutamate + 2 H+ + Phosphate  (cytosol)
   Genes: WP_002725069.1 and WP_002752546.1 and WP_011669693.1

4. Phosphoribosylaminoimidazole synthetase, EC 6.3.3.1
   ATP + 2-(Formamido)-N1-(5-phospho-D-ribosyl)acetamidine → ADP + 5-amino-1-(5-phospho-D-ribosyl)imidazole + H+ + Phosphate  (cytosol)
   Genes: WP_011669678.1